Methylglyoxal degradation in Colletotrichum asianum

Class: Secondary metabolite metabolism. Proteins placed by automatic annotation (unreviewed entries).

Sub-pathway: (R)-lactate from methylglyoxal
Step 1 of 2: lactoylglutathione lyase (EC 4.4.1.5). Genes: GQ607_011057 (A0A8H3W9N1)
  (R)-S-lactoylglutathione = methylglyoxal + glutathione [RHEA:19069]
Step 2 of 2: hydroxyacylglutathione hydrolase (EC 3.1.2.6). Genes: GQ607_001250 (A0A8H3WR40)
  an S-(2-hydroxyacyl)glutathione + H2O = a 2-hydroxy carboxylate + glutathione + H(+) [RHEA:21864]
